Organism: Aramus guarauna. Proteins placed by automatic annotation (unreviewed entries).

Sub-pathway: protein N(6)-(lipoyl)lysine from lipoate
Step 2 of 2: lipoyl amidotransferase (EC 2.3.1.200). Genes: Lipt1 (ARAGUA_R04311, A0A7L1THQ1)
  N(6)-[(R)-lipoyl]-L-lysyl-[glycine-cleavage complex H protein] + L-lysyl-[lipoyl-carrier protein] = L-lysyl-[glycine-cleavage complex H protein] + N(6)-[(R)-lipoyl]-L-lysyl-[lipoyl-carrier protein] [RHEA:16413]
  (R)-lipoyl-5'-AMP + L-lysyl-[lipoyl-carrier protein] = N(6)-[(R)-lipoyl]-L-lysyl-[lipoyl-carrier protein] + AMP + 2 H(+) [RHEA:20473]

Pathway: protein lipoylation via exogenous pathway (protein modification) in Aramus guarauna.
